DTDP-L-rhamnose biosynthesis in Jiella endophytica

Class: Carbohydrate biosynthesis. Proteins placed by automatic annotation (unreviewed entries).

Member: dTDP-4-dehydrorhamnose 3,5-epimerase (EC 5.1.3.13). Genes: rfbC (E3C22_14135, A0A4Y8RI47), rfbC (E3C22_06725, A0A4Y8RQV0)
  dTDP-4-dehydro-6-deoxy-alpha-D-glucose = dTDP-4-dehydro-beta-L-rhamnose [RHEA:16969]
Member: dTDP-4-dehydrorhamnose reductase (EC 1.1.1.133). Genes: rfbD (E3C22_06715, A0A4Y8RN90)
  dTDP-beta-L-rhamnose + NADP(+) = dTDP-4-dehydro-beta-L-rhamnose + NADPH + H(+) [RHEA:21796]
